Organism: Selaginella moellendorffii
Source: MapMan bin assignment (PLAZA 5.0)

Genes assigned to this bin (4):
SMO276G0045, SMO236G0094, SMO236G0068, SMO347G0424

MapMan bin: Solute transport > primary active transport > P-type ATPase superfamily > P5 family > P5-type cation-transporting ATPase (MIA)
Identifier: 24.1.2.5.1
Parent bin: Solute transport > primary active transport > P-type ATPase superfamily > P5 family
